phaeogem Aureococcus anophagefferens: L-tyrosine degradation I
Organism: Aureococcus anophagefferens
5 reactions and 24 genes.

reaction | equation | compartment | EC | gene rule | PMID
L-Tyrosine:2-oxoglutarate aminotransferase | L-tyrosine + 2-oxoglutarate ⇌ 3-(4-hydroxyphenyl)pyruvate + L-glutamate | cytosol | - | (EGB11959 and EGB07739 and EGB08087) or (EGB08094) or (EGB11177) or (EGB11437) or (EGB11995) or (EGB12283) or (EGB10649 and EGB05041 and EGB03055) or (EGB11176) or (EGB04026) or (EGB12414) or (EGB13189) | -
4-Hydroxyphenylpyruvate:oxygen oxidoreductase | 3-(4-hydroxyphenyl)pyruvate + dioxygen → CO2 + homogentisate | cytosol | - | (EGB03725) or (EGB10313 and EGB02967) | -
Homogentisate:oxygen 1,2-oxidoreductase (decyclizing) | dioxygen + homogentisate → H+ + 4-maleyl-acetoacetate | cytosol | - | EGB11523 | -
4-Maleylacetoacetate cis-trans-isomerase | 4-maleyl-acetoacetate → 4-fumaryl-acetoacetate | cytosol | - | EGB12625 and EGB11439 and EGB05412 and EGB13094 | -
4-Fumarylacetoacetate fumarylhydrola | 4-fumaryl-acetoacetate + H2O → fumarate + acetoacetate + H+ | cytosol | - | (EGB11438) or (EGB11439) | -

Genes: EGB03725, EGB10313, EGB02967, EGB11438, EGB11439, EGB11523, EGB12625, EGB05412, EGB13094, EGB11959, EGB07739, EGB08087, EGB08094, EGB11177, EGB11437, EGB11995, EGB12283, EGB10649, EGB05041, EGB03055, EGB11176, EGB04026, EGB12414, EGB13189